# Tyrosine metabolism - Salmo salar (Atlantic salmon)
KEGG pathway sasa00350
Organism: Salmo salar (Atlantic salmon) (Eukaryotes > Animals > Fishes > other Teleostei)
Derived from the reference map by orthology, which does not show that the pathway is active here.
Class: Metabolism > Amino acid metabolism

[Tyrosine degradation, tyrosine => homogentisate (module M00044, complete in this genome)]
Step 1: L-Tyrosine => 3-(4-Hydroxyphenyl)pyruvate. L-Tyrosine + 2-Oxoglutarate <=> 3-(4-Hydroxyphenyl)pyruvate + L-Glutamate (R00734, EC 2.6.1.1, 2.6.1.5). Catalysed by tyrosine aminotransferase: tat (106560893), 106573680; aspartate aminotransferase, cytoplasmic: got1 (100196717), 106564367, got1l1 (106579841), 106589763, 106591329; aspartate aminotransferase, mitochondrial: AATM (106560816), AATM (106562243), AATM (106573756), AATM (106587404). Alternatively: L-Tyrosine + H2O + Oxygen <=> 3-(4-Hydroxyphenyl)pyruvate + Ammonia + Hydrogen peroxide (R00729, EC 1.4.3.2). Catalysed by L-amino-acid oxidase: 106561133, 106580948, il4i1 (106612549).
Step 2: 3-(4-Hydroxyphenyl)pyruvate => Homogentisate. 3-(4-Hydroxyphenyl)pyruvate + Oxygen <=> Homogentisate + CO2 (R02521, EC 1.13.11.27). Catalysed by 4-hydroxyphenylpyruvate dioxygenase: hpda (100195397), 106579929, 106585509.
Step 3: Homogentisate => 4-Maleylacetoacetate. Homogentisate + Oxygen <=> 4-Maleylacetoacetate (R02519, EC 1.13.11.5). Catalysed by homogentisate 1,2-dioxygenase: hgd (106590602).
Step 4: 4-Maleylacetoacetate <=> 4-Fumarylacetoacetate (R03181, EC 5.2.1.2). Catalysed by maleylacetoacetate isomerase: gstz1 (106593072).
Step 5: 4-Fumarylacetoacetate => Acetoacetate + Fumarate. Acetoacetate + Fumarate <=> 4-Fumarylacetoacetate + H2O (R01364, EC 3.7.1.2). Catalysed by fumarylacetoacetase: fah (106562651), fah (106587846).

[Catecholamine biosynthesis, tyrosine => dopamine => noradrenaline => adrenaline (module M00042, complete in this genome)]
Step 1: L-Tyrosine => 3,4-Dihydroxy-L-phenylalanine. L-Tyrosine + Oxygen <=> 3,4-Dihydroxy-L-phenylalanine + H2O (R00731, EC 1.14.18.1). Catalysed by tyrosinase: tyr (100136546), 106569882, 106588324. Alternatively: Tetrahydrobiopterin + L-Tyrosine + Oxygen <=> 3,4-Dihydroxy-L-phenylalanine + Dihydrobiopterin + H2O (R01815, EC 1.14.16.2). Catalysed by tyrosine 3-monooxygenase: th (106560700), 106576278, 106609447.
Step 2: 3,4-Dihydroxy-L-phenylalanine => Dopamine. 3,4-Dihydroxy-L-phenylalanine <=> Dopamine + CO2 (R02080, EC 4.1.1.28). Catalysed by aromatic-L-amino-acid/L-tryptophan decarboxylase: 106579919, ddc (106605416).
Step 3: Dopamine => L-Noradrenaline. Dopamine + 2 Ascorbate + Oxygen <=> L-Noradrenaline + 2 Monodehydroascorbate + H2O (R02535, EC 1.14.17.1). Catalysed by dopamine beta-monooxygenase: dbh (106568424).
Step 4: L-Noradrenaline => L-Adrenaline. S-Adenosyl-L-methionine + L-Noradrenaline <=> S-Adenosyl-L-homocysteine + L-Adrenaline (R02533, EC 2.1.1.28). Catalysed by phenylethanolamine N-methyltransferase: pnmt (106579371).

[Thyroid hormone biosynthesis, tyrosine => triiodothyronine/thyroxine (module M00043, complete in this genome)]
Step 1: L-Tyrosine => 3-Iodo-L-tyrosine. Hydroiodic acid + 3-Iodo-L-tyrosine <=> Iodine + L-Tyrosine (R03539, EC 1.11.1.8). Catalysed by thyroid peroxidase: epx (106584777), tpo (106611389).
Step 2: 3-Iodo-L-tyrosine => 3,5-Diiodo-L-tyrosine. Hydroiodic acid + 3,5-Diiodo-L-tyrosine <=> 3-Iodo-L-tyrosine + Iodine (R03973, EC 1.11.1.8). Catalysed by thyroid peroxidase: epx, tpo.
Step 3: 3,5-Diiodo-L-tyrosine => Triiodothyronine. 3-Iodo-L-tyrosine + 3,5-Diiodo-L-tyrosine + Hydrogen peroxide <=> Triiodothyronine + Dehydroalanine + 2 H2O (R03953, EC 1.11.1.8). Catalysed by thyroid peroxidase: epx, tpo.
Step 4: From the product of step 2: 3,5-Diiodo-L-tyrosine => Thyroxine. 2 3,5-Diiodo-L-tyrosine + Hydrogen peroxide <=> Thyroxine + Dehydroalanine + 2 H2O (R03208, EC 1.11.1.8). Catalysed by thyroid peroxidase: epx, tpo.

[Further reactions]
  3,4-Dihydroxyphenylacetaldehyde => 3,4-Dihydroxyphenylacetate. 3,4-Dihydroxyphenylacetaldehyde + NAD+ + H2O <=> 3,4-Dihydroxyphenylacetate + NADH + H+ (R03300, EC 1.2.1.5). Catalysed by aldehyde dehydrogenase (NAD(P)+): aldh3b4 (106585664), 106593955, 106596374, 106596420, 106601716, 106606760, 106606778.
  3,4-Dihydroxyphenylacetate => Homovanillate. S-Adenosyl-L-methionine + 3,4-Dihydroxyphenylacetate <=> S-Adenosyl-L-homocysteine + Homovanillate (R03304, EC 2.1.1.6). Catalysed by catechol O-methyltransferase: comta (106566505), comtb (106582872), tomt (106613223).
  3,4-Dihydroxyphenylacetaldehyde => 3,4-Dihydroxyphenylacetate. 3,4-Dihydroxyphenylacetaldehyde + NADP+ + H2O <=> 3,4-Dihydroxyphenylacetate + NADPH + H+ (R03302, EC 1.2.1.5). Catalysed by aldehyde dehydrogenase (NAD(P)+): aldh3b4, 106593955, 106596374, 106596420, 106601716, 106606760, 106606778.
  L-Dopachrome <=> 5,6-Dihydroxyindole-2-carboxylate (R03673, EC 5.3.3.12). Catalysed by dopachrome tautomerase: dct (100136917), 100137092, 106582441, dct (106586271).
  5,6-Dihydroxyindole-2-carboxylate => 5,6-Indolequinone-2-carboxylic acid. 2 5,6-Dihydroxyindole-2-carboxylate + Oxygen <=> 2 5,6-Indolequinone-2-carboxylic acid + 2 H2O (R08965, EC 1.14.18.-). Catalysed by tyrosinase-related protein 1: tyrp-1 (100136925), tyrp-1b (100137726).
  5,6-Dihydroxyindole => Indole-5,6-quinone. 2 5,6-Dihydroxyindole + Oxygen <=> 2 Indole-5,6-quinone + 2 H2O (R04884, EC 1.14.18.1). Catalysed by tyrosinase: tyr, 106569882, 106588324.
  L-Tyrosine => Tyramine. L-Tyrosine <=> Tyramine + CO2 (R00736, EC 4.1.1.28). Catalysed by aromatic-L-amino-acid/L-tryptophan decarboxylase: 106579919, ddc.
  Tyramine => 4-Hydroxyphenylacetaldehyde. Tyramine + H2O + Oxygen <=> 4-Hydroxyphenylacetaldehyde + Ammonia + Hydrogen peroxide (R02382, EC 1.4.3.21, 1.4.3.4). Catalysed by monoamine oxidase: si:ch211-127i16.2 (106565287), mao (106581942), 106586788; primary-amine oxidase: aoc2 (100194731), 106601268.
  4-Hydroxyphenylacetaldehyde <=> 4-Hydroxyphenylacetate. 4-Hydroxyphenylacetaldehyde + NAD+ + H2O <=> 4-Hydroxyphenylacetate + NADH + H+ (R02695, EC 1.2.1.5). Catalysed by aldehyde dehydrogenase (NAD(P)+): aldh3b4, 106593955, 106596374, 106596420, 106601716, 106606760, 106606778.
  3-Fumarylpyruvate => Pyruvate + Fumarate. 3-Fumarylpyruvate + H2O <=> Fumarate + Pyruvate (R01085, EC 3.7.1.5). Catalysed by acylpyruvate hydrolase: fahd1 (100195916), 106592728, 106601652.
  Gentisate aldehyde => 2,5-Dihydroxybenzoate. 2,5-Dihydroxybenzoate + Hydrogen peroxide <=> Gentisate aldehyde + Oxygen + H2O (R02657, EC 1.2.3.1). Catalysed by aldehyde oxidase: aox5 (106574294), aox6 (106575224).
  4-Hydroxyphenylacetaldehyde <=> 4-Hydroxyphenylacetate. 4-Hydroxyphenylacetaldehyde + NADP+ + H2O <=> 4-Hydroxyphenylacetate + NADPH + H+ (R02697, EC 1.2.1.5). Catalysed by aldehyde dehydrogenase (NAD(P)+): aldh3b4, 106593955, 106596374, 106596420, 106601716, 106606760, 106606778.
  L-Tyrosine => Dopaquinone. 3,4-Dihydroxy-L-phenylalanine + L-Tyrosine + Oxygen <=> Dopaquinone + 3,4-Dihydroxy-L-phenylalanine + H2O (R02078, EC 1.14.18.1). Catalysed by tyrosinase: tyr, 106569882, 106588324.
  3-(4-Hydroxyphenyl)pyruvate <=> 2-Hydroxy-3-(4-hydroxyphenyl)propenoate (R03342, EC 5.3.2.1). Catalysed by phenylpyruvate tautomerase: mif (100136498), mif (100196518).
  Dopamine => 3,4-Dihydroxyphenylacetaldehyde. Dopamine + H2O + Oxygen <=> 3,4-Dihydroxyphenylacetaldehyde + Ammonia + Hydrogen peroxide (R04300, EC 1.4.3.21, 1.4.3.4). Catalysed by monoamine oxidase: si:ch211-127i16.2, mao, 106586788; primary-amine oxidase: aoc2, 106601268.
  Dopamine => 3-Methoxytyramine. S-Adenosyl-L-methionine + Dopamine <=> S-Adenosyl-L-homocysteine + 3-Methoxytyramine (R04301, EC 2.1.1.6). Catalysed by catechol O-methyltransferase: comta, comtb, tomt.
  3-Methoxytyramine => 3-Methoxy-4-hydroxyphenylacetaldehyde. 3-Methoxytyramine + H2O + Oxygen <=> 3-Methoxy-4-hydroxyphenylacetaldehyde + Hydrogen peroxide + Ammonia (R04890, EC 1.4.3.4). Catalysed by monoamine oxidase: si:ch211-127i16.2, mao, 106586788.
  3-Methoxy-4-hydroxyphenylacetaldehyde => Homovanillate. 3-Methoxy-4-hydroxyphenylacetaldehyde + NAD+ + H2O <=> Homovanillate + NADH + H+ (R04888, EC 1.2.1.5). Catalysed by aldehyde dehydrogenase (NAD(P)+): aldh3b4, 106593955, 106596374, 106596420, 106601716, 106606760, 106606778.
  3-Methoxy-4-hydroxyphenylacetaldehyde => Homovanillate. 3-Methoxy-4-hydroxyphenylacetaldehyde + NADP+ + H2O <=> Homovanillate + NADPH + H+ (R04889, EC 1.2.1.5). Catalysed by aldehyde dehydrogenase (NAD(P)+): aldh3b4, 106593955, 106596374, 106596420, 106601716, 106606760, 106606778.
  L-Noradrenaline => 3,4-Dihydroxymandelaldehyde. L-Noradrenaline + H2O + Oxygen <=> 3,4-Dihydroxymandelaldehyde + Ammonia + Hydrogen peroxide (R02532, EC 1.4.3.4). Catalysed by monoamine oxidase: si:ch211-127i16.2, mao, 106586788.
  3,4-Dihydroxymandelaldehyde <=> 3,4-Dihydroxymandelate. 3,4-Dihydroxymandelaldehyde + NAD+ + H2O <=> 3,4-Dihydroxymandelate + NADH + H+ (R04882, EC 1.2.1.5). Catalysed by aldehyde dehydrogenase (NAD(P)+): aldh3b4, 106593955, 106596374, 106596420, 106601716, 106606760, 106606778.
  3,4-Dihydroxymandelate <=> 3-Methoxy-4-hydroxymandelate. S-Adenosyl-L-methionine + 3,4-Dihydroxymandelate <=> S-Adenosyl-L-homocysteine + 3-Methoxy-4-hydroxymandelate (R04887, EC 2.1.1.6). Catalysed by catechol O-methyltransferase: comta, comtb, tomt.
  3,4-Dihydroxymandelaldehyde <=> 3,4-Dihydroxymandelate. 3,4-Dihydroxymandelaldehyde + NADP+ + H2O <=> 3,4-Dihydroxymandelate + NADPH + H+ (R04883, EC 1.2.1.5). Catalysed by aldehyde dehydrogenase (NAD(P)+): aldh3b4, 106593955, 106596374, 106596420, 106601716, 106606760, 106606778.
  L-Noradrenaline => L-Normetanephrine. S-Adenosyl-L-methionine + L-Noradrenaline <=> S-Adenosyl-L-homocysteine + L-Normetanephrine (R02534, EC 2.1.1.6). Catalysed by catechol O-methyltransferase: comta, comtb, tomt.
  L-Normetanephrine => 3-Methoxy-4-hydroxyphenylglycolaldehyde. L-Normetanephrine + H2O + Oxygen <=> 3-Methoxy-4-hydroxyphenylglycolaldehyde + Ammonia + Hydrogen peroxide (R04893, EC 1.4.3.4). Catalysed by monoamine oxidase: si:ch211-127i16.2, mao, 106586788.
  3-Methoxy-4-hydroxyphenylglycolaldehyde => 3-Methoxy-4-hydroxymandelate. 3-Methoxy-4-hydroxyphenylglycolaldehyde + NAD+ + H2O <=> 3-Methoxy-4-hydroxymandelate + NADH + H+ (R04891, EC 1.2.1.5). Catalysed by aldehyde dehydrogenase (NAD(P)+): aldh3b4, 106593955, 106596374, 106596420, 106601716, 106606760, 106606778.
  3-Methoxy-4-hydroxyphenylglycolaldehyde => 3-Methoxy-4-hydroxymandelate. 3-Methoxy-4-hydroxyphenylglycolaldehyde + NADP+ + H2O <=> 3-Methoxy-4-hydroxymandelate + NADPH + H+ (R04892, EC 1.2.1.5). Catalysed by aldehyde dehydrogenase (NAD(P)+): aldh3b4, 106593955, 106596374, 106596420, 106601716, 106606760, 106606778.
  L-Adrenaline => 3,4-Dihydroxymandelaldehyde. L-Adrenaline + H2O + Oxygen <=> 3,4-Dihydroxymandelaldehyde + Methylamine + Hydrogen peroxide (R02919, EC 1.4.3.4). Catalysed by monoamine oxidase: si:ch211-127i16.2, mao, 106586788.
  L-Adrenaline => L-Metanephrine. S-Adenosyl-L-methionine + L-Adrenaline <=> S-Adenosyl-L-homocysteine + L-Metanephrine (R02920, EC 2.1.1.6). Catalysed by catechol O-methyltransferase: comta, comtb, tomt.
  L-Metanephrine => 3-Methoxy-4-hydroxyphenylglycolaldehyde. L-Metanephrine + H2O + Oxygen <=> 3-Methoxy-4-hydroxyphenylglycolaldehyde + Hydrogen peroxide + Methylamine (R04894, EC 1.4.3.4). Catalysed by monoamine oxidase: si:ch211-127i16.2, mao, 106586788.
  3,4-Dihydroxyphenylethyleneglycol <=> 3,4-Dihydroxymandelaldehyde. 3,4-Dihydroxyphenylethyleneglycol + NAD+ <=> 3,4-Dihydroxymandelaldehyde + NADH + H+ (R04880, EC 1.1.1.1). Catalysed by S-(hydroxymethyl)glutathione dehydrogenase / alcohol dehydrogenase: adhx (100195992), 106600509, ADHX (106611602).
  3,4-Dihydroxyphenylethyleneglycol => 3-Methoxy-4-hydroxyphenylethyleneglycol. S-Adenosyl-L-methionine + 3,4-Dihydroxyphenylethyleneglycol <=> S-Adenosyl-L-homocysteine + 3-Methoxy-4-hydroxyphenylethyleneglycol (R04881, EC 2.1.1.6). Catalysed by catechol O-methyltransferase: comta, comtb, tomt.

[Modules complete in this genome]
  Thyroid hormone biosynthesis, tyrosine => triiodothyronine/thyroxine (M00043)
  Catecholamine biosynthesis, tyrosine => dopamine => noradrenaline => adrenaline (M00042)
  Tyrosine degradation, tyrosine => homogentisate (M00044)
